Protein glycosylation in Tsukamurella tyrosinosolvens

Class: Protein modification. Proteins placed by automatic annotation (unreviewed entries).

Other members. Genes: SAMN04489793_1282 (A0A1H4NVC6)
